MapMan bin: Cell cycle organisation > DNA replication > preinitiation > origin recognition complex > component ORC3
Species: Aquilegia oxysepala
Database: MapMan bin assignment (PLAZA 5.0)
Identifier: 13.2.1.1.3
Parent bin: Cell cycle organisation > DNA replication > preinitiation > origin recognition complex

Genes assigned to this bin (1):
- Aqoxy2G01900
